Organism: Caulobacter radicis. Proteins placed by automatic annotation (unreviewed entries).

Sub-pathway: menaquinol from 1,4-dihydroxy-2-naphthoate
Step 2 of 2: demethylmenaquinone methyltransferase (EC 2.1.1.163); 2-methoxy-6-polyprenyl-1,4-benzoquinol methylase (EC 2.1.1.201). Genes: ubiE (DDF65_19975, A0A2T9J1D3)
  a 2-demethylmenaquinol + S-adenosyl-L-methionine = a menaquinol + S-adenosyl-L-homocysteine + H(+) [RHEA:42640]
  a 2-methoxy-6-(all-trans-polyprenyl)benzene-1,4-diol + S-adenosyl-L-methionine = a 5-methoxy-2-methyl-3-(all-trans-polyprenyl)benzene-1,4-diol + S-adenosyl-L-homocysteine + H(+) [RHEA:28286]

Pathway: menaquinone biosynthesis (quinol/quinone metabolism) in Caulobacter radicis.
